Galactose metabolism in Bradyrhizobium huanghuaihaiense

Class: Carbohydrate metabolism. Proteins placed by automatic annotation (unreviewed entries).

Member: UDP-glucose 4-epimerase (EC 5.1.3.2). Genes: IQ16_06351 (A0A562R2J1), IQ16_05746 (A0A562R6L6), IQ16_05278 (A0A562RC69), IQ16_04784 (A0A562RE16)
  UDP-alpha-D-glucose = UDP-alpha-D-galactose [RHEA:22168]
